Organism: Daphnia atkinsoni. Proteins placed by automatic annotation (unreviewed entries).

Sub-pathway: glutaryl-CoA from L-lysine
Step 1 of 6: saccharopine dehydrogenase (NAD(+), L-glutamate-forming) (EC 1.5.1.9); saccharopine dehydrogenase (NADP(+), L-lysine-forming) (EC 1.5.1.8). Genes: EOG090X0141 (A0A4Y7M110)
  L-saccharopine + NAD(+) + H2O = (S)-2-amino-6-oxohexanoate + L-glutamate + NADH + H(+) [RHEA:24520]
  L-saccharopine + NADP(+) + H2O = L-lysine + 2-oxoglutarate + NADPH + H(+) [RHEA:19373]

Pathway: L-lysine degradation via saccharopine pathway (amino-acid degradation) in Daphnia atkinsoni.
